# Protein homeostasis > ubiquitin-proteasome system > ubiquitin-fold protein deconjugation > RUB deconjugation > deneddylase activities > hydrolase (UCH3)

Organism: Quercus lobata
Source: MapMan bin assignment (PLAZA 5.0)

Genes assigned to this bin (2):
- LOC115970094 (ubiquitin carboxyl-terminal hydrolase 3-like)
- UCH3 (ubiquitin C-terminal hydrolase 3)

Identifier: 19.2.3.3.2.2
Parent bin: Protein homeostasis > ubiquitin-proteasome system > ubiquitin-fold protein deconjugation > RUB deconjugation > deneddylase activities
